# Nitrogen metabolism - Parabacteroides goldsteinii
KEGG pathway pgol00910
Organism: Parabacteroides goldsteinii (Prokaryotes > Bacteria > Bacteroidota > Parabacteroides)
Derived from the reference map by orthology, which does not show that the pathway is active here.
Class: Metabolism > Energy metabolism

Reactions:
Nitrite => Ammonia. Ammonia + 2 H2O + 6 Ferricytochrome c <=> Nitrite + 6 Ferrocytochrome c + 6 H+ (R05712, EC 1.7.2.2). Catalysed by nitrite reductase (cytochrome c-552): nrfA (K6V26_02905), nrfA (K6V26_05190); cytochrome c nitrite reductase small subunit: nrfH (K6V26_02900).
Ammonia => L-Glutamine. ATP + L-Glutamate + Ammonia <=> ADP + Orthophosphate + L-Glutamine (R00253, EC 6.3.1.2). Catalysed by glutamine synthetase: K6V26_04515, K6V26_12990, K6V26_16975.
L-Glutamate <=> Ammonia. L-Glutamate + NADP+ + H2O <=> 2-Oxoglutarate + Ammonia + NADPH + H+ (R00248, EC 1.4.1.13, 1.4.1.4). Catalysed by glutamate dehydrogenase (NADP+): K6V26_15935, gdhA (K6V26_16165); glutamate synthase (NADPH) large chain: gltB (K6V26_12915); glutamate synthase (NADPH) small chain: K6V26_12920, gltA (K6V26_17905).
L-Glutamine => L-Glutamate. 2 L-Glutamate + NADP+ <=> L-Glutamine + 2-Oxoglutarate + NADPH + H+ (R00114, EC 1.4.1.13). Catalysed by glutamate synthase (NADPH) large chain: gltB; glutamate synthase (NADPH) small chain: K6V26_12920, gltA.
CO2 => HCO3-. HCO3- + H+ <=> CO2 + H2O (R10092, EC 4.2.1.1). Catalysed by carbonic anhydrase: K6V26_12655.
Hydroxylamine => Ammonia. Ammonia + NAD+ + H2O <=> Hydroxylamine + NADH + H+ (R00143, EC 1.7.99.1). Catalysed by hydroxylamine reductase: hcp (K6V26_02995).
2-Nitropropane => Nitrite. Ethylnitronate + Oxygen + Reduced FMN <=> Acetaldehyde + Nitrite + FMN + H2O (R00025, EC 1.13.12.16). Catalysed by nitronate monooxygenase: K6V26_26315.
